Organism: Oryza meridionalis
Source: PlantRegMap
Method: promoter scan with the factor's binding motif, no further support

Genes with the motif in their promoter (575):
LIP1, MLO, NCRNA_1008, NCRNA_1060, NCRNA_1065, NCRNA_1075, NCRNA_1079, NCRNA_1102, NCRNA_1126, NCRNA_1215, NCRNA_1273, NCRNA_148, NCRNA_1918, NCRNA_196, NCRNA_2083, NCRNA_287, NCRNA_347, NCRNA_356, NCRNA_364, NCRNA_388, NCRNA_422, NCRNA_423, NCRNA_470, NCRNA_471, NCRNA_479,
NCRNA_594, NCRNA_6668, NCRNA_6976, NCRNA_7060, NCRNA_7073, NCRNA_7110, NCRNA_7122, NCRNA_7198, NCRNA_7214, NCRNA_7215, NCRNA_750, NCRNA_761, NCRNA_854, NCRNA_99, OMERI01G00190, OMERI01G00260, OMERI01G00370, OMERI01G00870, OMERI01G00990, OMERI01G01090, OMERI01G01840, OMERI01G02480, OMERI01G03080, OMERI01G03180, OMERI01G04620,
OMERI01G04880, OMERI01G04950, OMERI01G08160, OMERI01G08840, OMERI01G10640, OMERI01G11950, OMERI01G12410, OMERI01G13180, OMERI01G13390, OMERI01G13900, OMERI01G14330, OMERI01G14540, OMERI01G14760, OMERI01G15060, OMERI01G15150, OMERI01G15260, OMERI01G15270, OMERI01G15600, OMERI01G16050, OMERI01G16190, OMERI01G16330, OMERI01G16790, OMERI01G16830, OMERI01G17850, OMERI01G17860,
OMERI01G18010, OMERI01G18270, OMERI01G18980, OMERI01G19320, OMERI01G19740, OMERI01G21800, OMERI01G21920, OMERI01G23260, OMERI01G24350, OMERI01G24450, OMERI01G25330, OMERI01G26540, OMERI01G27010, OMERI01G27200, OMERI01G27710, OMERI01G27770, OMERI01G27950, OMERI01G29090, OMERI01G29420, OMERI01G31180, OMERI01G31950, OMERI01G32030, OMERI01G32320, OMERI01G33510, OMERI01G33770,
OMERI01G35360, OMERI01G35900, OMERI01G36500, OMERI01G36990, OMERI01G37890, OMERI01G38740, OMERI01G40640, OMERI01G40690, OMERI01G40860, OMERI01G41190, OMERI01G41240, OMERI01G41360, OMERI01G41730, OMERI02G00070, OMERI02G00290, OMERI02G01560, OMERI02G02150, OMERI02G02480, OMERI02G02990, OMERI02G03270, OMERI02G04240, OMERI02G04290, OMERI02G04930, OMERI02G05400, OMERI02G06330,
OMERI02G07040, OMERI02G07340, OMERI02G07520, OMERI02G08280, OMERI02G08490, OMERI02G08540, OMERI02G09230, OMERI02G09850, OMERI02G11830, OMERI02G12580, OMERI02G13040, OMERI02G13590, OMERI02G14220, OMERI02G15310, OMERI02G16040, OMERI02G16090, OMERI02G16100, OMERI02G17170, OMERI02G18040, OMERI02G18150, OMERI02G18380, OMERI02G20960, OMERI02G21800, OMERI02G22230, OMERI02G22860,
OMERI02G23490, OMERI02G24480, OMERI02G24740, OMERI02G25020, OMERI02G25070, OMERI02G26150, OMERI02G26610, OMERI02G27100, OMERI02G27110, OMERI02G27430, OMERI02G27690, OMERI02G28180, OMERI02G28380, OMERI02G29110, OMERI02G29250, OMERI02G29290, OMERI02G29430, OMERI02G29510, OMERI02G29990, OMERI02G30020, OMERI02G30650, OMERI02G30820, OMERI02G32530, OMERI02G32820, OMERI02G33050,
OMERI02G35120, OMERI02G35970, OMERI02G36020, OMERI02G36040, OMERI02G36080, OMERI03G00250, OMERI03G00740, OMERI03G01660, OMERI03G03690, OMERI03G04520, OMERI03G05210, OMERI03G05910, OMERI03G06120, OMERI03G06130, OMERI03G06900, OMERI03G07910, OMERI03G08140, OMERI03G08320, OMERI03G08970, OMERI03G09100, OMERI03G10080, OMERI03G10100, OMERI03G10290, OMERI03G10300, OMERI03G10500,
OMERI03G11010, OMERI03G11190, OMERI03G11720, OMERI03G12030, OMERI03G14370, OMERI03G16430, OMERI03G16960, OMERI03G17160, OMERI03G18270, OMERI03G19380, OMERI03G19980, OMERI03G20110, OMERI03G21010, OMERI03G21240, OMERI03G21470, OMERI03G21480, OMERI03G21870, OMERI03G25500, OMERI03G27390, OMERI03G27740, OMERI03G28450, OMERI03G28590, OMERI03G28840, OMERI03G28930, OMERI03G29600,
OMERI03G30740, OMERI03G31330, OMERI03G32180, OMERI03G32530, OMERI03G33100, OMERI03G33730, OMERI03G34150, OMERI03G34580, OMERI03G35160, OMERI03G36600, OMERI03G36630, OMERI03G37680, OMERI04G01030, OMERI04G01190, OMERI04G01940, OMERI04G03180, OMERI04G03730, OMERI04G04120, OMERI04G04560, OMERI04G05750, OMERI04G05820, OMERI04G06230, OMERI04G07000, OMERI04G07160, OMERI04G07320,
OMERI04G08180, OMERI04G08640, OMERI04G08840, OMERI04G09940, OMERI04G10950, OMERI04G11050, OMERI04G11070, OMERI04G11150, OMERI04G11230, OMERI04G11920, OMERI04G13240, OMERI04G15170, OMERI04G15520, OMERI04G15550, OMERI04G17720, OMERI04G18450, OMERI04G18630, OMERI04G19470, OMERI04G20030, OMERI04G20670, OMERI04G22630, OMERI04G24020, OMERI04G24750, OMERI04G25780, OMERI05G00650,
OMERI05G01660, OMERI05G04070, OMERI05G04100, OMERI05G04140, OMERI05G04210, OMERI05G04970, OMERI05G05080, OMERI05G05450, OMERI05G06070, OMERI05G06270, OMERI05G07010, OMERI05G07270, OMERI05G07510, OMERI05G08910, OMERI05G09200, OMERI05G09250, OMERI05G11100, OMERI05G11730, OMERI05G13130, OMERI05G13720, OMERI05G14230, OMERI05G14240, OMERI05G14490, OMERI05G15060, OMERI05G15700,
OMERI05G16000, OMERI05G16010, OMERI05G16210, OMERI05G16480, OMERI05G17170, OMERI05G18140, OMERI05G21110, OMERI05G22660, OMERI06G00010, OMERI06G00220, OMERI06G00330, OMERI06G00670, OMERI06G00880, OMERI06G01580, OMERI06G02490, OMERI06G03120, OMERI06G03240, OMERI06G04910, OMERI06G06670, OMERI06G06950, OMERI06G07260, OMERI06G07580, OMERI06G08420, OMERI06G09040, OMERI06G10040,
OMERI06G10060, OMERI06G10480, OMERI06G11290, OMERI06G13260, OMERI06G13290, OMERI06G13830, OMERI06G14360, OMERI06G14800, OMERI06G15020, OMERI06G15270, OMERI06G15280, OMERI06G15570, OMERI06G15980, OMERI06G17010, OMERI06G18750, OMERI06G19040, OMERI06G19950, OMERI06G20260, OMERI06G21120, OMERI06G21150, OMERI06G21430, OMERI06G22030, OMERI06G22140, OMERI06G22830, OMERI06G22940,
OMERI06G23020, OMERI06G23200, OMERI06G23910, OMERI06G24710, OMERI06G24900, OMERI06G24930, OMERI06G25170, OMERI06G26290, OMERI06G26390, OMERI06G26710, OMERI06G27030, OMERI06G27830, OMERI07G00320, OMERI07G00410, OMERI07G01080, OMERI07G01310, OMERI07G01350, OMERI07G01640, OMERI07G01790, OMERI07G01860, OMERI07G02350, OMERI07G02450, OMERI07G02460, OMERI07G03000, OMERI07G03020,
OMERI07G03120, OMERI07G03240, OMERI07G03590, OMERI07G06260, OMERI07G07320, OMERI07G07500, OMERI07G08300, OMERI07G08780, OMERI07G09020, OMERI07G10170, OMERI07G10340, OMERI07G10430, OMERI07G10970, OMERI07G12040, OMERI07G12400, OMERI07G12410, OMERI07G12460, OMERI07G12530, OMERI07G13760, OMERI07G14600, OMERI07G14720, OMERI07G16010, OMERI07G16470, OMERI07G18100, OMERI07G18970,
OMERI07G19000, OMERI07G19030, OMERI07G19590, OMERI07G20310, OMERI07G21160, OMERI07G21670, OMERI07G21800, OMERI07G22310, OMERI07G22380, OMERI07G22620, OMERI07G23070, OMERI07G23460, OMERI07G23620, OMERI08G00860, OMERI08G00870, OMERI08G00890, OMERI08G01000, OMERI08G01330, OMERI08G03270, OMERI08G03280, OMERI08G03690, OMERI08G04030, OMERI08G04450, OMERI08G04810, OMERI08G05260,
OMERI08G05830, OMERI08G06160, OMERI08G06500, OMERI08G08270, OMERI08G09770, OMERI08G09890, OMERI08G10080, OMERI08G10160, OMERI08G10560, OMERI08G10990, OMERI08G11370, OMERI08G12100, OMERI08G12860, OMERI08G14250, OMERI08G15010, OMERI08G15140, OMERI08G15450, OMERI08G15650, OMERI08G16280, OMERI08G16290, OMERI08G16740, OMERI08G16790, OMERI08G16820, OMERI08G17050, OMERI08G17300,
OMERI08G17620, OMERI08G18610, OMERI08G18730, OMERI09G00330, OMERI09G01290, OMERI09G01860, OMERI09G02940, OMERI09G03260, OMERI09G03280, OMERI09G03290, OMERI09G03620, OMERI09G04080, OMERI09G04840, OMERI09G05100, OMERI09G06730, OMERI09G07360, OMERI09G07550, OMERI09G07780, OMERI09G08390, OMERI09G08730, OMERI09G10260, OMERI09G10750, OMERI09G11060, OMERI09G11670, OMERI09G12110,
OMERI09G12160, OMERI09G12760, OMERI09G14230, OMERI10G00130, OMERI10G00460, OMERI10G00610, OMERI10G00700, OMERI10G00740, OMERI10G01400, OMERI10G01610, OMERI10G02680, OMERI10G02690, OMERI10G02790, OMERI10G02900, OMERI10G03230, OMERI10G03240, OMERI10G04060, OMERI10G04240, OMERI10G05990, OMERI10G06510, OMERI10G06640, OMERI10G07140, OMERI10G07490, OMERI10G07720, OMERI10G08030,
OMERI10G08580, OMERI10G09960, OMERI10G10250, OMERI10G10760, OMERI10G11270, OMERI10G11730, OMERI10G13210, OMERI11G01690, OMERI11G02810, OMERI11G03120, OMERI11G03360, OMERI11G03640, OMERI11G04160, OMERI11G06190, OMERI11G06320, OMERI11G06810, OMERI11G06870, OMERI11G07720, OMERI11G08750, OMERI11G08970, OMERI11G09350, OMERI11G09490, OMERI11G09660, OMERI11G11080, OMERI11G11870,
OMERI11G12190, OMERI11G12250, OMERI11G12390, OMERI11G13650, OMERI11G13690, OMERI11G14300, OMERI11G14940, OMERI11G16050, OMERI11G16890, OMERI11G17700, OMERI11G17880, OMERI11G18990, OMERI11G19460, OMERI12G01530, OMERI12G02100, OMERI12G02760, OMERI12G02820, OMERI12G04080, OMERI12G04120, OMERI12G04330, OMERI12G04570, OMERI12G04850, OMERI12G05040, OMERI12G06740, OMERI12G07040,
OMERI12G07500, OMERI12G07790, OMERI12G09610, OMERI12G10500, OMERI12G10850, OMERI12G11630, OMERI12G11810, OMERI12G11820, OMERI12G12400, OMERI12G12440, OMERI12G12990, OMERI12G13220, OMERI12G14180, OMERI12G14650, OMERI12G14940, TRNA_11, TRNA_150, TRNA_151, TRNA_194, TRNA_225, TRNA_297, TRNA_358, TRNA_481, TRNA_517, TRNA_558

Regulon: OMERI06G23430 targets
